Organism: Flavobacterium amnicola. Proteins placed by automatic annotation (unreviewed entries).

Sub-pathway: 2-hydroxy-3-oxobutyl phosphate from D-ribulose 5-phosphate
Step 1 of 1: 3,4-dihydroxy-2-butanone-4-phosphate synthase (EC 4.1.99.12). Genes: ribB (EQG63_07855, A0A4Q1K680)
  D-ribulose 5-phosphate = (2S)-2-hydroxy-3-oxobutyl phosphate + formate + H(+) [RHEA:18457]

Sub-pathway: 5-amino-6-(D-ribitylamino)uracil from GTP
Step 2 of 4: diaminohydroxyphosphoribosylaminopyrimidine deaminase (EC 3.5.4.26); 5-amino-6-(5-phosphoribosylamino)uracil reductase (EC 1.1.1.193). Genes: ribD (EQG63_00330, A0A4Q1K4Z3)
  2,5-diamino-6-hydroxy-4-(5-phosphoribosylamino)-pyrimidine + H2O + H(+) = 5-amino-6-(5-phospho-D-ribosylamino)uracil + NH4(+) [RHEA:21868]
  5-amino-6-(5-phospho-D-ribitylamino)uracil + NADP(+) = 5-amino-6-(5-phospho-D-ribosylamino)uracil + NADPH + H(+) [RHEA:17845]

Sub-pathway: riboflavin from 2-hydroxy-3-oxobutyl phosphate and 5-amino-6-(D-ribitylamino)uracil
Step 1 of 2: 6,7-dimethyl-8-ribityllumazine synthase (EC 2.5.1.78). Genes: ribH (EQG63_08620, A0A4Q1K4J2)
  (2S)-2-hydroxy-3-oxobutyl phosphate + 5-amino-6-(D-ribitylamino)uracil = 6,7-dimethyl-8-(1-D-ribityl)lumazine + phosphate + 2 H2O + H(+) [RHEA:26152]

Pathway: riboflavin biosynthesis (cofactor biosynthesis) in Flavobacterium amnicola.
